MapMan bin: Cell cycle organisation > organellar DNA replication > RNA primer removal > mitochondrial RNA exonuclease
Species: Avicennia marina
Database: MapMan bin assignment (PLAZA 5.0)
Identifier: 13.5.6.2
Parent bin: Cell cycle organisation > organellar DNA replication > RNA primer removal

Genes assigned to this bin (1):
- MSTRG.22027
